A KEGG organism pathway
Organism: Flavobacterium soyae (Prokaryotes > Bacteria > Bacteroidota > Flavobacterium)
Genes are placed on KEGG's reference pathway by orthology. The organism may not use every step.
Only part of this genome's gene assignments is listed here.

## Reactions
- 3-[(3aS,4S,5R,7aS)-5-Hydroxy-7a-methyl-1-oxooctahydro-1H-inden-4-yl]-3-oxopropanoyl-CoA => Acetyl-CoA + (3aS,4S,5R,7aS)-5-Hydroxy-7a-methyl-1-oxooctahydro-1H-indene-4-carboxyl-CoA. 3-[(3aS,4S,5R,7aS)-5-Hydroxy-7a-methyl-1-oxooctahydro-1H-inden-4-yl]-3-oxopropanoyl-CoA + CoA <=> (3aS,4S,5R,7aS)-5-Hydroxy-7a-methyl-1-oxooctahydro-1H-indene-4-carboxyl-CoA + Acetyl-CoA (R13479, EC 2.3.1.16). Catalysed by acetyl-CoA acyltransferase: AABD74_20645.
- 9-Carboxy-6-methyl-3,7-dioxononanoyl-CoA => Acetyl-CoA + 7-Carboxy-4-methyl-5-oxoheptanoyl-CoA. 9-Carboxy-6-methyl-3,7-dioxononanoyl-CoA + CoA <=> 7-Carboxy-4-methyl-5-oxoheptanoyl-CoA + Acetyl-CoA (R13483, EC 2.3.1.16). Catalysed by acetyl-CoA acyltransferase: AABD74_20645.
- 3,24-Dioxocholest-4-en-26-oyl-CoA => Propanoyl-CoA + 3-Oxochol-4-en-24-oyl-CoA. 3,24-Dioxocholest-4-en-26-oyl-CoA + CoA <=> 3-Oxochol-4-en-24-oyl-CoA + Propanoyl-CoA (R13467, EC 2.3.1.16). Catalysed by acetyl-CoA acyltransferase: AABD74_20645.
- 3,22-Dioxochol-4-en-24-oyl-CoA => Acetyl-CoA + 3-Oxopregnene-20-carboxyl-CoA. 3,22-Dioxochol-4-en-24-oyl-CoA + CoA <=> 3-Oxopregnene-20-carboxyl-CoA + Acetyl-CoA (R13471, EC 2.3.1.16). Catalysed by acetyl-CoA acyltransferase: AABD74_20645.

This pathway is Steroid degradation - Flavobacterium soyae.
KEGG pathway fsf00984
Class: Metabolism > Xenobiotics biodegradation and metabolism
